# Lipid metabolism > lipid degradation > fatty acid degradation > auxiliary degradation activities > acyl-CoA thioesterase

Organism: Helianthus annuus
Source: MapMan bin assignment (PLAZA 5.0)

Genes assigned to this bin (6):
HanXRQChr07g0187571, HanXRQChr03g0078631, HanXRQChr10g0288901, HanXRQChr16g0529461, HanXRQChr10g0300041, HanXRQChr10g0296841

Identifier: 5.7.3.5.4
Parent bin: Lipid metabolism > lipid degradation > fatty acid degradation > auxiliary degradation activities
